FMN biosynthesis in Regulus satrapa

Class: Cofactor biosynthesis. Proteins placed by automatic annotation (unreviewed entries).

Other members. Genes: Rfk (REGSAT_R05460, A0A7K4XSU8)
